MapMan bin: Chromatin organisation > post-translational histone modification > histone lysine methylation > class-V histone methyltransferase (Suvar)
Species: Avicennia marina
Database: MapMan bin assignment (PLAZA 5.0)
Identifier: 12.3.3.6
Parent bin: Chromatin organisation > post-translational histone modification > histone lysine methylation

Genes assigned to this bin (5):
MSTRG.18349, MSTRG.5930, MSTRG.9864, MSTRG.12519, MSTRG.23812
